One subsystem of AGORA2 Klebsiella pneumoniae ERR2221121, a genome-scale metabolic model of Klebsiella pneumoniae ERR2221121, version 2.01: 4 reactions and 3 genes.
Reactions are grouped by the subsystem they have in other AGORA2 strains.

reaction | equation | compartment | EC | gene rule | PMID
Dimethylallyltranstransferase | Dimethylallyl diphosphate + Isopentenyl diphosphate → Geranyl diphosphate + Diphosphate | cytoplasm | 2.5.1.1 | ERR2221121.contigs.RAST.CDS.2436 and ERR2221121.contigs.RAST.CDS.1682 and unknown genes | -
Geranyltranstransferase | Geranyl diphosphate + Isopentenyl diphosphate → Farnesyl diphosphate + Diphosphate | cytoplasm | 2.5.1.10 | ERR2221121.contigs.RAST.CDS.2436 and unknown genes and ERR2221121.contigs.RAST.CDS.1682 | -
Farnesyltranstransferase | Farnesyl diphosphate + Isopentenyl diphosphate → 2-trans,6-trans,10-trans-geranylgeranyl diphosphate(3-) + Diphosphate | cytoplasm | 2.5.1.29 | ERR2221121.contigs.RAST.CDS.1682 | -
Farnesyltranstransferase (Trans, Trans, Cis-Geranylgeranyl Diphosphate-Generating) | Farnesyl diphosphate + Isopentenyl diphosphate → Diphosphate + trans,trans,cis-Geranylgeranyl diphosphate | cytoplasm | 2.5.1.- | ERR2221121.contigs.RAST.CDS.2043 | -

Genes: ERR2221121.contigs.RAST.CDS.2436, ERR2221121.contigs.RAST.CDS.1682, ERR2221121.contigs.RAST.CDS.2043

Subsystem: Cholesterol metabolism